# Tp57577_TGAC_v2_gene21058 targets

Organism: Trifolium pratense
Source: PlantRegMap
Method: promoter scan with the factor's binding motif, no further support

Genes with the motif in their promoter (212):
Tp57577_TGAC_v2_gene22921, Tp57577_TGAC_v2_gene31647, Tp57577_TGAC_v2_gene16785, Tp57577_TGAC_v2_gene11338, Tp57577_TGAC_v2_gene18881, Tp57577_TGAC_v2_gene21933, Tp57577_TGAC_v2_gene2660, Tp57577_TGAC_v2_gene39685, Tp57577_TGAC_v2_gene26816, Tp57577_TGAC_v2_gene21268, Tp57577_TGAC_v2_gene9992, Tp57577_TGAC_v2_gene17791, Tp57577_TGAC_v2_gene31311, Tp57577_TGAC_v2_gene31422, Tp57577_TGAC_v2_gene14850, Tp57577_TGAC_v2_gene13329, Tp57577_TGAC_v2_gene31564, Tp57577_TGAC_v2_gene6542, Tp57577_TGAC_v2_gene34122, Tp57577_TGAC_v2_gene3008, Tp57577_TGAC_v2_gene19640, Tp57577_TGAC_v2_gene22840, Tp57577_TGAC_v2_gene29696, Tp57577_TGAC_v2_gene24059, Tp57577_TGAC_v2_gene34725,
Tp57577_TGAC_v2_gene5457, Tp57577_TGAC_v2_gene5835, Tp57577_TGAC_v2_gene7838, Tp57577_TGAC_v2_gene22209, Tp57577_TGAC_v2_gene30236, Tp57577_TGAC_v2_gene30438, Tp57577_TGAC_v2_gene27131, Tp57577_TGAC_v2_gene2810, Tp57577_TGAC_v2_gene2884, Tp57577_TGAC_v2_gene13510, Tp57577_TGAC_v2_gene430, Tp57577_TGAC_v2_gene12360, Tp57577_TGAC_v2_gene33517, Tp57577_TGAC_v2_gene24595, Tp57577_TGAC_v2_gene5007, Tp57577_TGAC_v2_gene31616, Tp57577_TGAC_v2_gene12472, Tp57577_TGAC_v2_gene17581, Tp57577_TGAC_v2_gene32793, Tp57577_TGAC_v2_gene2272, Tp57577_TGAC_v2_gene30901, Tp57577_TGAC_v2_gene19815, Tp57577_TGAC_v2_gene38440, Tp57577_TGAC_v2_gene39617, Tp57577_TGAC_v2_gene29253,
Tp57577_TGAC_v2_gene38333, Tp57577_TGAC_v2_gene5981, Tp57577_TGAC_v2_gene4794, Tp57577_TGAC_v2_gene11297, Tp57577_TGAC_v2_gene13015, Tp57577_TGAC_v2_gene689, Tp57577_TGAC_v2_gene17622, Tp57577_TGAC_v2_gene3570, Tp57577_TGAC_v2_gene38795, Tp57577_TGAC_v2_gene24485, Tp57577_TGAC_v2_gene24430, Tp57577_TGAC_v2_gene9299, Tp57577_TGAC_v2_gene262, Tp57577_TGAC_v2_gene21824, Tp57577_TGAC_v2_gene36876, Tp57577_TGAC_v2_gene12964, Tp57577_TGAC_v2_gene20167, Tp57577_TGAC_v2_gene6388, Tp57577_TGAC_v2_gene38564, Tp57577_TGAC_v2_gene32436, Tp57577_TGAC_v2_gene26226, Tp57577_TGAC_v2_gene37516, Tp57577_TGAC_v2_gene30035, Tp57577_TGAC_v2_gene22660, Tp57577_TGAC_v2_gene16543,
Tp57577_TGAC_v2_gene12443, Tp57577_TGAC_v2_gene4063, Tp57577_TGAC_v2_gene38839, Tp57577_TGAC_v2_gene2147, Tp57577_TGAC_v2_gene22944, Tp57577_TGAC_v2_gene23171, Tp57577_TGAC_v2_gene14478, Tp57577_TGAC_v2_gene27996, Tp57577_TGAC_v2_gene29082, Tp57577_TGAC_v2_gene29216, Tp57577_TGAC_v2_gene30012, Tp57577_TGAC_v2_gene19608, Tp57577_TGAC_v2_gene28050, Tp57577_TGAC_v2_gene10746, Tp57577_TGAC_v2_gene23633, Tp57577_TGAC_v2_gene8035, Tp57577_TGAC_v2_gene39340, Tp57577_TGAC_v2_gene34242, Tp57577_TGAC_v2_gene8507, Tp57577_TGAC_v2_gene34627, Tp57577_TGAC_v2_gene11460, Tp57577_TGAC_v2_gene31085, Tp57577_TGAC_v2_gene24091, Tp57577_TGAC_v2_gene23681, Tp57577_TGAC_v2_gene24796,
Tp57577_TGAC_v2_gene31430, Tp57577_TGAC_v2_gene1382, Tp57577_TGAC_v2_gene12644, Tp57577_TGAC_v2_gene10062, Tp57577_TGAC_v2_gene35209, Tp57577_TGAC_v2_gene37511, Tp57577_TGAC_v2_gene722, Tp57577_TGAC_v2_gene21881, Tp57577_TGAC_v2_gene35493, Tp57577_TGAC_v2_gene17378, Tp57577_TGAC_v2_gene338, Tp57577_TGAC_v2_gene26509, Tp57577_TGAC_v2_gene33809, Tp57577_TGAC_v2_gene20988, Tp57577_TGAC_v2_gene32424, Tp57577_TGAC_v2_gene15373, Tp57577_TGAC_v2_gene34958, Tp57577_TGAC_v2_gene819, Tp57577_TGAC_v2_gene6418, Tp57577_TGAC_v2_gene25930, Tp57577_TGAC_v2_gene5141, Tp57577_TGAC_v2_gene30167, Tp57577_TGAC_v2_gene18941, Tp57577_TGAC_v2_gene28488, Tp57577_TGAC_v2_gene25047,
Tp57577_TGAC_v2_gene24064, Tp57577_TGAC_v2_gene40007, Tp57577_TGAC_v2_gene19879, Tp57577_TGAC_v2_gene10160, Tp57577_TGAC_v2_gene35277, Tp57577_TGAC_v2_gene10973, Tp57577_TGAC_v2_gene16988, Tp57577_TGAC_v2_gene34255, Tp57577_TGAC_v2_gene31435, Tp57577_TGAC_v2_gene1635, Tp57577_TGAC_v2_gene9682, Tp57577_TGAC_v2_gene26668, Tp57577_TGAC_v2_gene32662, Tp57577_TGAC_v2_gene31096, Tp57577_TGAC_v2_gene21826, Tp57577_TGAC_v2_gene21321, Tp57577_TGAC_v2_gene8050, Tp57577_TGAC_v2_gene40211, Tp57577_TGAC_v2_gene15018, Tp57577_TGAC_v2_gene30306, Tp57577_TGAC_v2_gene3210, Tp57577_TGAC_v2_gene25179, Tp57577_TGAC_v2_gene24117, Tp57577_TGAC_v2_gene36077, Tp57577_TGAC_v2_gene34924,
Tp57577_TGAC_v2_gene22984, Tp57577_TGAC_v2_gene7888, Tp57577_TGAC_v2_gene25048, Tp57577_TGAC_v2_gene22258, Tp57577_TGAC_v2_gene37141, Tp57577_TGAC_v2_gene32573, Tp57577_TGAC_v2_gene12912, Tp57577_TGAC_v2_gene7652, Tp57577_TGAC_v2_gene16607, Tp57577_TGAC_v2_gene7134, Tp57577_TGAC_v2_gene27402, Tp57577_TGAC_v2_gene32675, Tp57577_TGAC_v2_gene29796, Tp57577_TGAC_v2_gene25606, Tp57577_TGAC_v2_gene14842, Tp57577_TGAC_v2_gene9119, Tp57577_TGAC_v2_gene31318, Tp57577_TGAC_v2_gene31734, Tp57577_TGAC_v2_gene12727, Tp57577_TGAC_v2_gene33379, Tp57577_TGAC_v2_gene21002, Tp57577_TGAC_v2_gene19927, Tp57577_TGAC_v2_gene17507, Tp57577_TGAC_v2_gene16976, Tp57577_TGAC_v2_gene14434,
Tp57577_TGAC_v2_gene34240, Tp57577_TGAC_v2_gene22780, Tp57577_TGAC_v2_gene8346, Tp57577_TGAC_v2_gene31850, Tp57577_TGAC_v2_gene2633, Tp57577_TGAC_v2_gene19968, Tp57577_TGAC_v2_gene34751, Tp57577_TGAC_v2_gene29200, Tp57577_TGAC_v2_gene5521, Tp57577_TGAC_v2_gene34069, Tp57577_TGAC_v2_gene34891, Tp57577_TGAC_v2_gene6855, Tp57577_TGAC_v2_gene15184, Tp57577_TGAC_v2_gene7162, Tp57577_TGAC_v2_gene25271, Tp57577_TGAC_v2_gene25599, Tp57577_TGAC_v2_gene39497, Tp57577_TGAC_v2_gene38479, Tp57577_TGAC_v2_gene36782, Tp57577_TGAC_v2_gene22405, Tp57577_TGAC_v2_gene18335, Tp57577_TGAC_v2_gene24003, Tp57577_TGAC_v2_gene22601, Tp57577_TGAC_v2_gene7539, Tp57577_TGAC_v2_gene213,
Tp57577_TGAC_v2_gene23865, Tp57577_TGAC_v2_gene272, Tp57577_TGAC_v2_gene18218, Tp57577_TGAC_v2_gene21553, Tp57577_TGAC_v2_gene31893, Tp57577_TGAC_v2_gene1715, Tp57577_TGAC_v2_gene35330, Tp57577_TGAC_v2_gene877, Tp57577_TGAC_v2_gene12531, Tp57577_TGAC_v2_gene30153, Tp57577_TGAC_v2_gene23224, Tp57577_TGAC_v2_gene38211
